# Phytohormone action > ethylene > perception and signal transduction > receptor regulatory factor (TRP1)

Organism: Capsicum annuum
Source: MapMan bin assignment (PLAZA 5.0)

Genes assigned to this bin (2):
- CAN.G1190.24
- CAN.G363.9

Identifier: 11.5.2.3
Parent bin: Phytohormone action > ethylene > perception and signal transduction
